FAD biosynthesis in Grimontia hollisae CIP 101886

Class: Cofactor biosynthesis. Proteins placed by automatic annotation (unreviewed entries).

Sub-pathway: FAD from FMN
Step 1 of 1: FAD synthase (EC 2.7.7.2); riboflavin kinase (EC 2.7.1.26). Genes: VHA_001884 (D0I810)
  FMN + ATP + H(+) = FAD + diphosphate [RHEA:17237]
  riboflavin + ATP = FMN + ADP + H(+) [RHEA:14357]
